Lipoprotein biosynthesis (signal peptide cleavage) in Gordonia polyisoprenivorans VH2

Class: Protein modification. Proteins placed by automatic annotation (unreviewed entries).

Other members. Genes: lspA (GPOL_c27540, H6MRW9)
